Fatty acid biosynthesis (unsaturated) in Capra hircus
Subsystem of 9925 (GEMsforTrophicLevels), a genome-scale metabolic model of Capra hircus. It holds 32 reactions and 16 genes.

1. HMR_2305, EC 2.3.1.199
   H+ + malonyl-CoA + oleoyl-CoA → 3-oxo-11-cis-eicosenoyl-CoA + CO2 + CoA  (cytosol)
   Genes: ENSCHIG00000000177 or ELOVL7 or ELOVL2 or ELOVL1 or ELOVL5 or ELOVL4 or ELOVL3 or ELOVL6
   Evidence: PMID 10970790

2. HMR_2307, EC 1.1.1.330
   3-oxo-11-cis-eicosenoyl-CoA + H+ + NADPH → 3(S)-hydroxy-11-cis-eicosenoyl-CoA + NADP+  (cytosol)
   Genes: HSD17B12
   Evidence: PMID 10970790

3. HMR_2309, EC 4.2.1.134
   3(S)-hydroxy-11-cis-eicosenoyl-CoA → H2O + trans,cis-2,11-eicosadienoyl-CoA  (cytosol)
   Genes: HACD4 or HIGD2A or HACD3 or HACD2 or HACD1
   Evidence: PMID 10970790

4. HMR_2311, EC 1.3.1.93
   H+ + NADPH + trans,cis-2,11-eicosadienoyl-CoA → (11Z)-eicosenoyl-CoA + NADP+  (cytosol)
   Genes: TECRL or TECR
   Evidence: PMID 10970790

5. HMR_2315, EC 2.3.1.199
   (11Z)-eicosenoyl-CoA + H+ + malonyl-CoA → 3-oxo-13cis-docosenoyl-CoA + CO2 + CoA  (cytosol)
   Genes: ENSCHIG00000000177 or ELOVL7 or ELOVL2 or ELOVL1 or ELOVL5 or ELOVL4 or ELOVL3 or ELOVL6
   Evidence: PMID 10970790

6. HMR_2317, EC 1.1.1.330
   3-oxo-13cis-docosenoyl-CoA + H+ + NADPH → 3(S)-hydroxy-13-cis-docosenoyl-CoA + NADP+  (cytosol)
   Genes: HSD17B12
   Evidence: PMID 10970790

7. HMR_2319, EC 4.2.1.134
   3(S)-hydroxy-13-cis-docosenoyl-CoA → H2O + trans,cis-2,13-docosadienoyl-CoA  (cytosol)
   Genes: HACD4 or HIGD2A or HACD3 or HACD2 or HACD1
   Evidence: PMID 10970790

8. HMR_2321, EC 1.3.1.93
   H+ + NADPH + trans,cis-2,13-docosadienoyl-CoA → (13Z)-docosenoyl-CoA + NADP+  (cytosol)
   Genes: TECRL or TECR
   Evidence: PMID 10970790

9. HMR_2324, EC 2.3.1.199
   (13Z)-docosenoyl-CoA + H+ + malonyl-CoA → 3-oxo-cis-15-tetracosaenoyl-CoA + CO2 + CoA  (cytosol)
   Genes: ENSCHIG00000000177 or ELOVL7 or ELOVL2 or ELOVL1 or ELOVL5 or ELOVL4 or ELOVL3 or ELOVL6
   Evidence: PMID 10970790

10. HMR_2326, EC 1.1.1.330
   3-oxo-cis-15-tetracosaenoyl-CoA + H+ + NADPH → 3(S)-hydroxy-cis-15-tetracosaenoyl-CoA + NADP+  (cytosol)
   Genes: HSD17B12
   Evidence: PMID 10970790

11. HMR_2328, EC 4.2.1.134
   3(S)-hydroxy-cis-15-tetracosaenoyl-CoA → H2O + trans,cis-2,15-tetracosadienoyl-CoA  (cytosol)
   Genes: HACD4 or HIGD2A or HACD3 or HACD2 or HACD1
   Evidence: PMID 10970790

12. HMR_2330, EC 1.3.1.93
   H+ + NADPH + trans,cis-2,15-tetracosadienoyl-CoA → (15Z)-tetracosenoyl-CoA + NADP+  (cytosol)
   Genes: TECRL or TECR
   Evidence: PMID 10970790

13. Very-Long-Chain 3-Oxoacyl Coenzyme A Synthase, EC 2.3.1.199
   (15Z)-tetracosenoyl-CoA + H+ + malonyl-CoA → 3-oxo-hexacosenoyl-CoA + CO2 + CoA  (cytosol)
   Genes: ENSCHIG00000000177 or ELOVL7 or ELOVL2 or ELOVL1 or ELOVL5 or ELOVL4 or ELOVL3 or ELOVL6
   Evidence: PMID 10970790

14. Very-Long-Chain 3-Oxoacyl Coenzyme A Reductase, EC 1.1.1.330
   3-oxo-hexacosenoyl-CoA + H+ + NADPH → 3(S)-hydroxy-hexacosenoyl-CoA + NADP+  (cytosol)
   Genes: HSD17B12
   Evidence: PMID 10970790

15. Very-Long-Chain (3R)-3-Hydroxyacyl Coenzyme A Dehydratase, EC 4.2.1.134
   3(S)-hydroxy-hexacosenoyl-CoA → H2O + trans,cis-2,17-hexacosadienoyl-CoA  (cytosol)
   Genes: HACD4 or HIGD2A or HACD3 or HACD2 or HACD1
   Evidence: PMID 10970790

16. Very-Long-Chain Enoyl Coenzyme A Reductase, EC 1.3.1.93
   H+ + NADPH + trans,cis-2,17-hexacosadienoyl-CoA → hexacosenoyl-CoA + NADP+  (cytosol)
   Genes: TECRL or TECR
   Evidence: PMID 10970790

17. Very-Long-Chain 3-Oxoacyl Coenzyme A Synthase, EC 2.3.1.199
   cis-vaccenoyl-CoA + H+ + malonyl-CoA → 3-oxo-13-cis-eicosenoyl-CoA + CO2 + CoA  (cytosol)
   Genes: ENSCHIG00000000177 or ELOVL7 or ELOVL2 or ELOVL1 or ELOVL5 or ELOVL4 or ELOVL3 or ELOVL6
   Evidence: PMID 10970790

18. Very-Long-Chain 3-Oxoacyl Coenzyme A Reductase, EC 1.1.1.330
   3-oxo-13-cis-eicosenoyl-CoA + H+ + NADPH → 3(S)-hydroxy-13-cis-eicosenoyl-CoA + NADP+  (cytosol)
   Genes: HSD17B12
   Evidence: PMID 10970790

19. Very-Long-Chain (3R)-3-Hydroxyacyl Coenzyme A Dehydratase, EC 4.2.1.134
   3(S)-hydroxy-13-cis-eicosenoyl-CoA → H2O + trans,cis-2,13-eicosadienoyl-CoA  (cytosol)
   Genes: HACD4 or HIGD2A or HACD3 or HACD2 or HACD1
   Evidence: PMID 10970790

20. Very-Long-Chain Enoyl Coenzyme A Reductase, EC 1.3.1.93
   H+ + NADPH + trans,cis-2,13-eicosadienoyl-CoA → (13Z)-eicosenoyl-CoA + NADP+  (cytosol)
   Genes: TECRL or TECR
   Evidence: PMID 10970790

21. Very-Long-Chain 3-Oxoacyl Coenzyme A Synthase, EC 2.3.1.199
   (7Z)-octadecenoyl-CoA + H+ + malonyl-CoA → 3-oxo-9-cis-eicosenoyl-CoA + CO2 + CoA  (cytosol)
   Genes: ENSCHIG00000000177 or ELOVL7 or ELOVL2 or ELOVL1 or ELOVL5 or ELOVL4 or ELOVL3 or ELOVL6
   Evidence: PMID 10970790

22. Very-Long-Chain 3-Oxoacyl Coenzyme A Reductase, EC 1.1.1.330
   3-oxo-9-cis-eicosenoyl-CoA + H+ + NADPH → 3(S)-hydroxy-9-cis-eicosenoyl-CoA + NADP+  (cytosol)
   Genes: HSD17B12
   Evidence: PMID 10970790

23. Very-Long-Chain (3R)-3-Hydroxyacyl Coenzyme A Dehydratase, EC 4.2.1.134
   3(S)-hydroxy-9-cis-eicosenoyl-CoA → H2O + trans,cis-2,9-eicosadienoyl-CoA  (cytosol)
   Genes: HACD4 or HIGD2A or HACD3 or HACD2 or HACD1
   Evidence: PMID 10970790

24. Very-Long-Chain Enoyl Coenzyme A Reductase, EC 1.3.1.93
   H+ + NADPH + trans,cis-2,9-eicosadienoyl-CoA → 9-eicosenoyl-CoA + NADP+  (cytosol)
   Genes: TECRL or TECR
   Evidence: PMID 10970790

25. Very-Long-Chain 3-Oxoacyl Coenzyme A Synthase, EC 2.3.1.199
   9-eicosenoyl-CoA + H+ + malonyl-CoA → 3-oxo-11cis-docosenoyl-CoA + CO2 + CoA  (cytosol)
   Genes: ENSCHIG00000000177 or ELOVL7 or ELOVL2 or ELOVL1 or ELOVL5 or ELOVL4 or ELOVL3 or ELOVL6
   Evidence: PMID 10970790

26. Very-Long-Chain 3-Oxoacyl Coenzyme A Reductase, EC 1.1.1.330
   3-oxo-11cis-docosenoyl-CoA + H+ + NADPH → 3(S)-hydroxy-11-cis-docosenoyl-CoA + NADP+  (cytosol)
   Genes: HSD17B12
   Evidence: PMID 10970790

27. Very-Long-Chain (3R)-3-Hydroxyacyl Coenzyme A Dehydratase, EC 4.2.1.134
   3(S)-hydroxy-11-cis-docosenoyl-CoA → H2O + trans,cis-2,11-docosadienoyl-CoA  (cytosol)
   Genes: HACD4 or HIGD2A or HACD3 or HACD2 or HACD1
   Evidence: PMID 10970790

28. Very-Long-Chain Enoyl Coenzyme A Reductase, EC 1.3.1.93
   H+ + NADPH + trans,cis-2,11-docosadienoyl-CoA → (11Z)-docosenoyl-CoA + NADP+  (cytosol)
   Genes: TECRL or TECR
   Evidence: PMID 10970790

29. Very-Long-Chain 3-Oxoacyl Coenzyme A Synthase, EC 2.3.1.199
   (6Z,9Z)-octadecadienoyl-CoA + H+ + malonyl-CoA → 3-oxo-eicosadienoyl-CoA + CO2 + CoA  (cytosol)
   Genes: ENSCHIG00000000177 or ELOVL7 or ELOVL2 or ELOVL1 or ELOVL5 or ELOVL4 or ELOVL3 or ELOVL6
   Evidence: PMID 10970790

30. Very-Long-Chain 3-Oxoacyl Coenzyme A Reductase, EC 1.1.1.330
   3-oxo-eicosadienoyl-CoA + H+ + NADPH → 3(S)-hydroxy-3-oxo-eicosadienoyl-CoA + NADP+  (cytosol)
   Genes: HSD17B12
   Evidence: PMID 10970790

31. Very-Long-Chain (3R)-3-Hydroxyacyl Coenzyme A Dehydratase, EC 4.2.1.134
   3(S)-hydroxy-3-oxo-eicosadienoyl-CoA → H2O + trans,cis-2,8,11-eicosatrienoyl-CoA  (cytosol)
   Genes: HACD4 or HIGD2A or HACD3 or HACD2 or HACD1
   Evidence: PMID 10970790

32. Very-Long-Chain Enoyl Coenzyme A Reductase, EC 1.3.1.93
   H+ + NADPH + trans,cis-2,8,11-eicosatrienoyl-CoA → (8Z,11Z)-eicosadienoyl-CoA + NADP+  (cytosol)
   Genes: TECRL or TECR
   Evidence: PMID 10970790

Genes: ENSCHIG00000000177, ELOVL7, ELOVL2, ELOVL1, ELOVL5, ELOVL4, ELOVL3, ELOVL6, HSD17B12, HACD4, HIGD2A, HACD3, HACD2, HACD1, TECRL, TECR